One subsystem of Hypericibacter-adhaerens (paromita98/RECONSTRUCTION-OF-GENOME-SCALE-METABOLIC-MODEL), a genome-scale metabolic model of Hypericibacter adhaerens: 7 reactions and 9 genes.

1. L-Cysteine hydrogen-sulfide-lyase (deaminating; pyruvate-forming), EC 4.4.1.1, 4.2.1.15
   H2O + L-Cysteine => H+ + Pyruvate + NH3 + H2S  (cytosol)
   Genes: NZ_CP042582_1_2001682_2000567 or NZ_CP042582_1_2053020_2051755 or NZ_CP042582_1_2345507_2344350 or NZ_CP042582_1_3045948_3047219 or NZ_CP042582_1_3414638_3413553 or NZ_CP042582_1_4412804_4411545 or NZ_CP042582_1_4787414_4786149 or NZ_CP042582_1_4916382_4915231

2. L-Cystine L-Cysteine-lyase (deaminating), EC 4.4.1.1, 4.2.1.15
   H2O + L-Cystine <=> Pyruvate + NH3 + Thiocysteine  (cytosol)
   Genes: NZ_CP042582_1_2001682_2000567 or NZ_CP042582_1_2053020_2051755 or NZ_CP042582_1_2345507_2344350 or NZ_CP042582_1_3045948_3047219 or NZ_CP042582_1_3414638_3413553 or NZ_CP042582_1_4412804_4411545 or NZ_CP042582_1_4787414_4786149 or NZ_CP042582_1_4916382_4915231

3. Cystathionine L-homocysteine-lyase (deaminating), EC 4.4.1.13, 4.4.1.6, 4.4.1.8
   H2O + Cystathionine => Pyruvate + NH3 + Homocysteine  (cytosol)
   Genes: NZ_CP042582_1_2762627_2763820

4. Selenocystathionine L-homocysteine-lyase (deaminating), EC 4.4.1.13, 4.4.1.6, 4.4.1.8
   H2O + Selenocystathionine => Pyruvate + NH3 + Selenohomocysteine  (cytosol)
   Genes: NZ_CP042582_1_2762627_2763820

5. S-Alkyl-L-cysteine alkylthiol-lyase (deaminating), EC 4.4.1.13, 4.4.1.6, 4.4.1.8
   H2O + H+ + S-Alkyl-L-cysteine => Pyruvate + NH3 + Alkyl thiol  (cytosol)
   Genes: NZ_CP042582_1_2762627_2763820

6. RS-CH2-CH(NH3+)COO- thiol-lyase (deaminating), EC 4.4.1.13, 4.4.1.6, 4.4.1.8
   H2O + H+ + S-Aryl-L-cysteine => Pyruvate + NH3 + RSH  (cytosol)
   Genes: NZ_CP042582_1_2762627_2763820

7. L-cystathionine L-homocysteine-lyase (deaminating; pyruvate-forming), EC 4.4.1.13, 4.4.1.6, 4.4.1.8
   H2O + (2R)-2-azaniumyl-4-{[(2R)-2-azaniumyl-2-carboxylatoethyl]sulfanyl}butanoate => Pyruvate + NH3 + Homocysteine  (cytosol)
   Genes: NZ_CP042582_1_2762627_2763820

Subsystem: glucosinolate biosynthesis from hexahomomethionine